# Predicted complex ABRA-ACTA2-ANXA11-COXFA4L2 and others
Organism: Homo sapiens
Complex Portal accession: CPX-16225

Components:
VENTX (Homeobox protein VENTX, UniProt O95231)
POTEI (POTE ankyrin domain family member I, UniProt P0CG38)
ANXA11 (Annexin A11, UniProt P50995)
ACTA2 (Actin, aortic smooth muscle, UniProt P62736)
ABRA (Actin-binding Rho-activating protein, UniProt Q8N0Z2)
LRRC20 (Leucine-rich repeat-containing protein 20, UniProt Q8TCA0)
IL36R (Interleukin-1 receptor-like 2, UniProt Q9HB29)
COXFA4L2 (Cytochrome c oxidase hypoxia associated subunit FA4L2, UniProt Q9NRX3)

hu.MAP: huMAP3_13146.1
Evidence: machine learning method evidence used in automatic assertion (ECO:0008004)